Phytohormone action > abscisic acid > perception and signalling > perception modulator (ABAR)
Salvia bowleyana, MapMan bin assignment (PLAZA 5.0)

Identifier: 11.1.2.6
Parent bin: Phytohormone action > abscisic acid > perception and signalling

Genes assigned to this bin (1):
- SalBow6G2907
